AMP biosynthesis via de novo pathway in Garciella nitratireducens DSM 15102

Class: Purine metabolism. Proteins placed by automatic annotation (unreviewed entries).

Sub-pathway: AMP from IMP
Step 1 of 2: adenylosuccinate synthase (EC 6.3.4.4). Genes: purA (SAMN02745973_02058, A0A1T4PFC1)
  IMP + L-aspartate + GTP = N(6)-(1,2-dicarboxyethyl)-AMP + GDP + phosphate + 2 H(+) [RHEA:15753]
Step 2 of 2: adenylosuccinate lyase (EC 4.3.2.2). Genes: SAMN02745973_00141 (A0A1T4JVQ3)
  (2S)-2-[5-amino-1-(5-phospho-beta-D-ribosyl)imidazole-4-carboxamido]succinate = 5-amino-1-(5-phospho-beta-D-ribosyl)imidazole-4-carboxamide + fumarate [RHEA:23920]
  N(6)-(1,2-dicarboxyethyl)-AMP = fumarate + AMP [RHEA:16853]
